External stimuli response > light > UV-A/blue light > cryptochrome-mediated photoperception > transcriptional regulator (CIB)
Oryza sativa Kitaake, MapMan bin assignment (PLAZA 5.0)

Identifier: 26.1.2.1.2
Parent bin: External stimuli response > light > UV-A/blue light > cryptochrome-mediated photoperception

Genes assigned to this bin (17):
OsKitaake08g219200 OsKitaake09g136200 OsKitaake08g231000 OsKitaake02g302900 OsKitaake09g160100 OsKitaake06g113100 OsKitaake01g446500 OsKitaake03g324200 OsKitaake06g213800 OsKitaake11g122400 OsKitaake03g379400 OsKitaake05g002000 OsKitaake04g087300 OsKitaake07g061201 OsKitaake09g154000 OsKitaake03g099700 OsKitaake08g193300
